One subsystem of AGORA2 Bacteroides stercoris ERR2230103, a genome-scale metabolic model of Bacteroides stercoris ERR2230103, version 2.01: 18 reactions and 17 genes.

1. Deoxyribokinase, EC 2.7.1.15
   ATP + 2-deoxy-D-ribose → 2-deoxy-D-ribose 5-phosphate(2-) + ADP + H+  (cytosol)
   Genes: ERR2230103.contigs.RAST.CDS.1053 or ERR2230103.contigs.RAST.CDS.1254

2. 2-Deoxy-D-ribose-5-phosphate acetaldehyde-lyase, EC 4.1.2.4
   2-deoxy-D-ribose 5-phosphate(2-) ⇌ Acetaldehyde + Glyceraldehyde 3-phosphate  (cytosol)
   Genes: ERR2230103.contigs.RAST.CDS.729

3. Transaldolase, EC 2.2.1.2
   Glyceraldehyde 3-phosphate + Sedoheptulose 7-phosphate ⇌ D-Erythrose 4-phosphate + D-Fructose 6-phosphate  (cytosol)
   Genes: ERR2230103.contigs.RAST.CDS.551

4. Sedoheptulose 1,7-bisphosphate D-glyceraldehyde-3-phosphate-lyase, EC 4.1.2.13
   Sedoheptulose 1,7-bisphosphate ⇌ Dihydroxyacetone phosphate + D-Erythrose 4-phosphate  (cytosol)
   Genes: ERR2230103.contigs.RAST.CDS.2253 or ERR2230103.contigs.RAST.CDS.993

5. Transketolase, EC 2.2.1.1
   D-Erythrose 4-phosphate + D-xylulose 5-phosphate(2-) ⇌ D-Fructose 6-phosphate + Glyceraldehyde 3-phosphate  (cytosol)
   Genes: ERR2230103.contigs.RAST.CDS.258

6. Transketolase, EC 2.2.1.1
   alpha-D-Ribose 5-phosphate + D-xylulose 5-phosphate(2-) ⇌ Glyceraldehyde 3-phosphate + Sedoheptulose 7-phosphate  (cytosol)
   Genes: ERR2230103.contigs.RAST.CDS.258

7. ATPSedoheptulose 7-phosphate 1-phosphotransferase, EC 2.7.1.11
   ATP + Sedoheptulose 7-phosphate → ADP + H+ + Sedoheptulose 1,7-bisphosphate  (cytosol)
   Genes: ERR2230103.contigs.RAST.CDS.989 or ERR2230103.contigs.RAST.CDS.405 or ERR2230103.contigs.RAST.CDS.3016

8. 2-dehydro-3-deoxy-phosphogluconate aldolase, EC 4.1.2.14
   2-Dehydro-3-deoxy-D-gluconate 6-phosphate → Glyceraldehyde 3-phosphate + Pyruvate  (cytosol)

9. beta-D-Glucose-6-phosphateNADP+ 1-oxoreductase, EC 1.1.1.49
   beta-D-glucose 6-phosphate + NADP+ ⇌ 6-phospho-D-glucono-1,5-lactone + H+ + NADPH  (cytosol)
   Genes: ERR2230103.contigs.RAST.CDS.1746

10. 6-Phosphogluconolactonase, EC 3.1.1.31
   6-phospho-D-glucono-1,5-lactone + H2O → 6-Phospho-D-gluconate + H+  (cytosol)
   Genes: ERR2230103.contigs.RAST.CDS.1745

11. Phosphogluconate Dehydrogenase, EC 1.1.1.351, 1.1.1.44
   6-Phospho-D-gluconate + NADP+ → CO2 + NADPH + D-ribulose 5-phosphate(2-)  (cytosol)
   Genes: ERR2230103.contigs.RAST.CDS.1747

12. Ribulose 5-Phosphate 3-Epimerase, EC 5.1.3.1
   D-ribulose 5-phosphate(2-) ⇌ D-xylulose 5-phosphate(2-)  (cytosol)
   Genes: ERR2230103.contigs.RAST.CDS.3296

13. Ribose-5-Phosphate Isomerase, EC 5.3.1.6
   alpha-D-Ribose 5-phosphate ⇌ D-ribulose 5-phosphate(2-)  (cytosol)
   Genes: ERR2230103.contigs.RAST.CDS.257

14. phosphogluconate dehydrogenase, NAD-dependent
   6-Phospho-D-gluconate + NAD+ → CO2 + NADH + D-ribulose 5-phosphate(2-)  (cytosol)
   Genes: ERR2230103.contigs.RAST.CDS.1747

15. glucose 6-phosphate dehydrogenase
   D-Glucose 6-phosphate + NADP+ → 6-phospho-D-glucono-1,5-lactone + H+ + NADPH  (cytosol)
   Genes: ERR2230103.contigs.RAST.CDS.1746

16. Ribokinase, EC 2.7.1.15
   ATP + D-ribose → ADP + H+ + alpha-D-Ribose 5-phosphate  (cytosol)
   Genes: ERR2230103.contigs.RAST.CDS.1254 or ERR2230103.contigs.RAST.CDS.1053

17. Phosphoribosylpyrophosphate Synthetase, EC 2.7.6.1
   ATP + alpha-D-Ribose 5-phosphate ⇌ AMP + H+ + 5-Phospho-alpha-D-ribose 1-diphosphate  (cytosol)
   Genes: ERR2230103.contigs.RAST.CDS.820

18. Xylulokinase, EC 2.7.1.17
   ATP + D-xylulose → ADP + H+ + D-xylulose 5-phosphate(2-)  (cytosol)
   Genes: ERR2230103.contigs.RAST.CDS.788

Genes: ERR2230103.contigs.RAST.CDS.1053, ERR2230103.contigs.RAST.CDS.1254, ERR2230103.contigs.RAST.CDS.729, ERR2230103.contigs.RAST.CDS.2253, ERR2230103.contigs.RAST.CDS.993, ERR2230103.contigs.RAST.CDS.1746, ERR2230103.contigs.RAST.CDS.1747, ERR2230103.contigs.RAST.CDS.989, ERR2230103.contigs.RAST.CDS.405, ERR2230103.contigs.RAST.CDS.3016, ERR2230103.contigs.RAST.CDS.1745, ERR2230103.contigs.RAST.CDS.820, ERR2230103.contigs.RAST.CDS.3296, ERR2230103.contigs.RAST.CDS.257, ERR2230103.contigs.RAST.CDS.551, ERR2230103.contigs.RAST.CDS.258, ERR2230103.contigs.RAST.CDS.788

Subsystem: Pentose phosphate pathway